Vancomycin resistance - Kibdelosporangium phytohabitans
KEGG pathway kphy01502
Organism: Kibdelosporangium phytohabitans (Prokaryotes > Bacteria > Actinomycetota > Kibdelosporangium)
Derived from the reference map by orthology, which does not show that the pathway is active here.
Class: Human Diseases > Drug resistance: antimicrobial

Interactions and regulation (reference wiring, genes placed by orthology)
- Vancomycin is linked to AOZ06_08695 [vanSAc]/AOZ06_30195 [vanSAc] (relation type not given).
- AOZ06_08695 [vanSAc]/AOZ06_30195 [vanSAc] activates AOZ06_30190 [vanRAc] by phosphorylation.
- AOZ06_30190 [vanRAc] induces expression of AOZ06_08685 [vanX]/AOZ06_28870 [vanX], AOZ06_08675 [vanH]/AOZ06_28860 [vanH], vanB and AOZ06_01020 [vanY]/AOZ06_08700 [vanY]/AOZ06_48610 [vanY].

Genes
- AOZ06_08695: histidine kinase [K18351; EC 2.7.13.3]
- AOZ06_30195: histidine kinase [K18351; EC 2.7.13.3]
- AOZ06_30190: transcriptional regulator [K18352]
- AOZ06_08685: peptidase M15 [K08641; EC 3.4.13.22]
- AOZ06_28870: peptidase M15 [K08641; EC 3.4.13.22]
- AOZ06_45190: D-alanine--D-alanine ligase [K01921; EC 6.3.2.4]
- AOZ06_52895: D-alanine--D-alanine ligase [K01921; EC 6.3.2.4]
- AOZ06_49375: alanine racemase [K01775; EC 5.1.1.1]
- AOZ06_08675: lactate dehydrogenase [K18347; EC 1.1.1.-]
- AOZ06_28860: lactate dehydrogenase [K18347; EC 1.1.1.-]
- vanB (AOZ06_08680): D-alanine--D-alanine ligase [K15739; EC 6.1.2.1]
- vanB (AOZ06_28865): D-alanine--D-alanine ligase [K15739; EC 6.1.2.1]
- AOZ06_43730: UDP-N-acetylmuramoyl-tripeptide--D-alanyl-D-alanine ligase [K01929; EC 6.3.2.10]
- AOZ06_43725: phospho-N-acetylmuramoyl-pentapeptide-transferase [K01000; EC 2.7.8.13]
- AOZ06_43710: UDP-diphospho-muramoylpentapeptide beta-N-acetylglucosaminyltransferase [K02563; EC 2.4.1.227]
- AOZ06_01020: peptidase M15 [K07260; EC 3.4.17.14]
- AOZ06_08700: peptidase M15 [K07260; EC 3.4.17.14]
- AOZ06_48610: hypothetical protein [K07260; EC 3.4.17.14]
